Pyridoxal 5'-phosphate salvage in Wallemia mellicola CBS 633.66

Class: Cofactor metabolism. Proteins placed by automatic annotation (unreviewed entries).

Other members. Genes: WALSEDRAFT_32333 (I4YCN9)
